Pathway: Cornified envelope formation - Oncorhynchus clarkii lewisi (westslope cutthroat trout)
KEGG pathway ocla04382
Organism: Oncorhynchus clarkii lewisi (westslope cutthroat trout) (Eukaryotes > Animals > Fishes > other Teleostei)
The steps and any description are KEGG's general ones. This genome's genes are matched to them by orthology.
Class: Organismal Systems > Development and regeneration

## Interactions and regulation (reference wiring, genes placed by orthology)
- Ultra-long-chain omega-hydroxy fatty acid binds the complex of krt5 group (krt5, 139367732 [KRT2], 139368359 [KRT2], 139369944 [KRT2], 139370749 [KRT2], 139370750 [KRT2], 139372451 [KRT2], 139413810 [KRT2], 139413882 [KRT2], 139414002 [KRT2], 139414443 [KRT2], 139416891 [KRT2], 139416892 [KRT2]) + 139376138 [DSG2]/139387032 [DSG2]/139409412 [DSG2].

## Genes
- 139367823: serine palmitoyltransferase 3-like [K00654; EC 2.3.1.50]
- sptlc2a (139374951): serine palmitoyltransferase 2 isoform X1 [K00654; EC 2.3.1.50]
- 139396435: serine palmitoyltransferase 3-like [K00654; EC 2.3.1.50]
- 139396788: serine palmitoyltransferase 3-like [K00654; EC 2.3.1.50]
- 139407384: serine palmitoyltransferase 2-like [K00654; EC 2.3.1.50]
- sptlc1 (139408297): serine palmitoyltransferase 1 isoform X1 [K00654; EC 2.3.1.50]
- sptlc2b (139415256): serine palmitoyltransferase 2-like [K00654; EC 2.3.1.50]
- 139408255: ceramide glucosyltransferase-like [K00720; EC 2.4.1.80]
- 139422653: ceramide glucosyltransferase [K00720; EC 2.4.1.80]
- gba1 (139421054): lysosomal acid glucosylceramidase isoform X1 [K01201; EC 3.2.1.45]
- 139373513: furin (paired basic amino acid cleaving enzyme) b isoform X1 [K01349; EC 3.4.21.75]
- 139384681: furin-1-like [K01349; EC 3.4.21.75]
- 139406663: furin-like isoform X1 [K01349; EC 3.4.21.75]
- 139410853: furin-like [K01349; EC 3.4.21.75]
- 139411511: furin-1-like isoform X1 [K01349; EC 3.4.21.75]
- 139367826: calpain-1 catalytic subunit-like [K01367; EC 3.4.22.52]
- 139370608: calpain-1 catalytic subunit-like [K01367; EC 3.4.22.52]
- 139377010: calpain-1 catalytic subunit-like [K01367; EC 3.4.22.52]
- 139378869: calpain-1 catalytic subunit-like [K01367; EC 3.4.22.52]
- 139383957: calpain-1 catalytic subunit-like [K01367; EC 3.4.22.52]
- 139383958: calpain-1 catalytic subunit-like [K01367; EC 3.4.22.52]
- 139387862: calpain-1 catalytic subunit [K01367; EC 3.4.22.52]
- 139415972: calpain-1 catalytic subunit-like [K01367; EC 3.4.22.52]
- 139382282: bleomycin hydrolase-like isoform X1 [K01372; EC 3.4.22.40]
- 139385846: bleomycin hydrolase-like isoform X1 [K01372; EC 3.4.22.40]
- 139369861: protein-arginine deiminase type-2-like [K01481; EC 3.5.3.15]
- 139371186: protein-arginine deiminase type-2-like isoform X1 [K01481; EC 3.5.3.15]
- 139413434: protein-arginine deiminase type-2-like isoform X1 [K01481; EC 3.5.3.15]
- hal (139375866): histidine ammonia-lyase [K01745; EC 4.3.1.3]
- 139392999: histidine ammonia-lyase-like [K01745; EC 4.3.1.3]
- 139389604: serine/threonine-protein phosphatase 2A 55 kDa regulatory subunit B alpha isoform-like isoform X1 [K04354]
- 139395365: serine/threonine-protein phosphatase 2A 55 kDa regulatory subunit B gamma isoform-like [K04354]
- 139408688: serine/threonine-protein phosphatase 2A 55 kDa regulatory subunit B alpha isoform-like [K04354]
- 139366542: serine/threonine-protein phosphatase 2A catalytic subunit alpha isoform-like [K04382; EC 3.1.3.16]
- 139388124: serine/threonine-protein phosphatase 2A catalytic subunit beta isoform [K04382; EC 3.1.3.16]
- 139391195: serine/threonine-protein phosphatase 2A catalytic subunit alpha isoform-like [K04382; EC 3.1.3.16]
- ppp2cb (139408335): serine/threonine-protein phosphatase 2A catalytic subunit beta isoform [K04382; EC 3.1.3.16]
- 139411267: serine/threonine-protein phosphatase 2A catalytic subunit beta isoform-like [K04382; EC 3.1.3.16]
- 139418041: serine/threonine-protein phosphatase 2A catalytic subunit alpha isoform-like isoform X1 [K04382; EC 3.1.3.16]
- 139420783: serine/threonine-protein phosphatase 2A catalytic subunit alpha isoform-like [K04382; EC 3.1.3.16]
- 139387351: 3-dehydrosphinganine reductase [K04708; EC 1.1.1.102]
- 139376268: protein-glutamine gamma-glutamyltransferase K-like isoform X1 [K05619; EC 2.3.2.13]
- 139386510: protein-glutamine gamma-glutamyltransferase K-like [K05619; EC 2.3.2.13]
- 139406642: protein-glutamine gamma-glutamyltransferase K-like [K05619; EC 2.3.2.13]
- 139410193: protein-glutamine gamma-glutamyltransferase K-like [K05619; EC 2.3.2.13]
- tgm5l (139370660): transglutaminase 5, like [K05622; EC 2.3.2.13]
- 139412684: protein-glutamine gamma-glutamyltransferase 2-like [K05622; EC 2.3.2.13]
- 139414467: protein-glutamine gamma-glutamyltransferase 2-like [K05622; EC 2.3.2.13]
- 139414468: protein-glutamine gamma-glutamyltransferase 2-like [K05622; EC 2.3.2.13]
- abca12 (139401215): ATP-binding cassette, subfamily A (ABC1), member 12 [K05646]
- tjp1b (139376446): tight junction protein ZO-1 isoform X1 [K05701]
- 139385186: tight junction protein ZO-1-like isoform X1 [K05701]
- 139406355: tight junction protein ZO-1-like isoform X1 [K05701]
- tjp1a (139411403): tight junction protein ZO-1 isoform X1 [K05701]
- 139365229: claudin-6-like [K06087]
- 139369547: claudin-9-like [K06087]
- 139372507: claudin-10-like [K06087]
- 139372533: putative claudin-24 [K06087]
- 139373094: claudin-11-like [K06087]
- cldn18 (139375900): claudin-18 [K06087]
- cldn7a (139378942): claudin-7-A [K06087]
- 139380318: claudin-10-like [K06087]
- 139382512: claudin-4-like [K06087]
- cldn23l (139384130): claudin-23 [K06087]
- cldn15la (139387115): claudin 15-like a [K06087]
- 139388037: claudin-like protein ZF-A89 [K06087]
- 139388219: claudin-4-like [K06087]
- 139388409: claudin-4-like [K06087]
- cldn15lb (139393158): claudin-19-like [K06087]
- 139414488: putative claudin-24 [K06087]
- 139419557: claudin-7-B-like [K06087]
- 139409521: occludin [K06088]
- 139376714: collagen type IV alpha [K06237]
- 139378814: collagen type IV alpha [K06237]
- 139378815: collagen type IV alpha [K06237]
- 139380657: collagen type IV alpha [K06237]
- 139380658: collagen type IV alpha [K06237]
- col4a4 (139382213): collagen type IV alpha [K06237]
- 139387545: collagen type IV alpha [K06237]
- col4a3 (139392534): collagen type IV alpha [K06237]
- 139404200: collagen type IV alpha [K06237]
- 139404215: collagen type IV alpha [K06237]
- 139415894: collagen type IV alpha [K06237]
- 139415895: collagen type IV alpha [K06237]
- 139370816: laminin subunit beta-3-like [K06244]
- lamc2 (139376060): laminin subunit gamma-2 [K06246]
- 139366435: integrin alpha-6-like [K06485]
- 139376283: integrin alpha-6-like isoform X1 [K06485]
- 139380447: integrin alpha-6-like isoform X1 [K06485]
- 139386598: integrin alpha-6-like [K06485]
- itga6a (139398144): integrin alpha-6 isoform X1 [K06485]
- 139367917: integrin beta-4-like isoform X1 [K06525]
- 139376642: integrin beta-4-like isoform X1 [K06525]
- 139376138: desmoglein-2-like protein [K07597]
- 139387032: desmoglein-2-like protein [K07597]
- 139409412: desmoglein-2.1-like [K07597]
- 139368358: keratin, type I cytoskeletal 18-like [K07604]
- 139370412: keratin, type I cytoskeletal 19-like isoform X1 [K07604]
- 139370414: keratin, type I cytoskeletal 42-like [K07604]
- 139370416: keratin, type I cytoskeletal 13-like [K07604]
- 139370417: keratin, type I cytoskeletal 13-like [K07604]
- 139370418: keratin, type I cytoskeletal 13-like [K07604]
- 139370419: keratin, type I cytoskeletal 13-like [K07604]
- 139370420: keratin, type I cytoskeletal 13-like [K07604]
- 139370433: keratin, type I cytoskeletal 13-like [K07604]
- krt18b (139370748): keratin, type I cytoskeletal 18b [K07604]
- 139372452: keratin, type I cytoskeletal 18 isoform X1 [K07604]
- 139410058: keratin, type I cytoskeletal 18-like [K07604]
- krt1-c5 (139410772): keratin, type 1, gene c5 [K07604]
- 139413811: keratin, type I cytoskeletal 18-like [K07604]
- 139416893: keratin, type I cytoskeletal 18 [K07604]
- 139417388: keratin, type I cytoskeletal 18-like [K07604]
- 139421110: keratin, type I cytoskeletal 13-like [K07604]
- 139421111: keratin, type I cytoskeletal 13-like [K07604]
- 139421112: keratin, type I cytoskeletal 50 kDa-like [K07604]
- 139421875: keratin, type I cytoskeletal 18-like [K07604]
- 139422187: keratin, type I cytoskeletal 50 kDa-like [K07604]
- 139422518: keratin, type I cytoskeletal 19-like [K07604]
- krt98 (139423519): keratin 98 [K07604]
- 139423834: keratin, type I cytoskeletal 19-like [K07604]
- 139424605: keratin, type I cytoskeletal 13 [K07604]
- 139424606: keratin, type I cytoskeletal 13-like [K07604]
- 139424607: keratin, type I cytoskeletal 13-like [K07604]
- 139424608: keratin, type I cytoskeletal 13-like isoform X1 [K07604]
- 139424609: keratin, type I cytoskeletal 13-like [K07604]
- 139424610: keratin, type I cytoskeletal 13-like [K07604]
- 139424611: keratin, type I cytoskeletal 13-like [K07604]
- 139367732: keratin, type II cytoskeletal 8-like [K07605]
- 139368359: keratin, type II cytoskeletal 8-like [K07605]
- krt5 (139368360): keratin, type II cytoskeletal cochleal-like [K07605]
- 139369944: keratin, type II cytoskeletal 8-like [K07605]
- 139370749: keratin, type II cytoskeletal 8-like [K07605]
- 139370750: intermediate filament protein ON3-like [K07605]
- 139372451: intermediate filament protein ON3-like isoform X1 [K07605]
- 139413810: intermediate filament protein ON3-like isoform X1 [K07605]
- 139413882: keratin, type II cytoskeletal 8 [K07605]
- 139414002: keratin, type II cytoskeletal 8-like [K07605]
- 139414443: keratin, type II cytoskeletal 8-like isoform X1 [K07605]
- 139416891: keratin, type II cytoskeletal cochleal-like [K07605]
- 139416892: keratin, type II cytoskeletal 8-like [K07605]
- 139376971: prostasin [K08664; EC 3.4.21.-]
- st14a (139382384): ST14 transmembrane serine protease matriptase a isoform X1 [K08670; EC 3.4.21.109]
- 139388097: ST14 transmembrane serine protease matriptase b [K08670; EC 3.4.21.109]
- 139405802: suppressor of tumorigenicity 14 protein homolog [K08670; EC 3.4.21.109]
- 139422952: suppressor of tumorigenicity 14 protein homolog isoform X1 [K08670; EC 3.4.21.109]
- ephx2 (139375437): bifunctional epoxide hydrolase 2 [K08726; EC 3.3.2.10, 3.1.3.76]
- 139384224: bifunctional epoxide hydrolase 2-like [K08726; EC 3.3.2.10, 3.1.3.76]
- 139421543: long-chain fatty acid transport protein 1-like isoform X1 [K08745; EC 6.2.1.-]
- 139364605: junction plakoglobin [K10056]
- 139370408: junction plakoglobin [K10056]
- 139421107: junction plakoglobin [K10056]
- 139424603: junction plakoglobin [K10056]
- 139377355: very long chain fatty acid elongase 1-like isoform X1 [K10247; EC 2.3.1.199]
- 139387302: very long chain fatty acid elongase 1-like [K10247; EC 2.3.1.199]
- 139409008: very long chain fatty acid elongase 1-like [K10247; EC 2.3.1.199]
- elovl1b (139422819): elongation of very long chain fatty acids protein 1b [K10247; EC 2.3.1.199]
- elovl8a (139386972): ELOVL fatty acid elongase 8a [K10249; EC 2.3.1.199]
- 139394313: very long chain fatty acid elongase 4-like [K10249; EC 2.3.1.199]
- 139405616: very long chain fatty acid elongase 4-like [K10249; EC 2.3.1.199]
- 139405625: very long chain fatty acid elongase 4-like [K10249; EC 2.3.1.199]
- 139407200: very long chain fatty acid elongase 4-like [K10249; EC 2.3.1.199]
- 139409001: very long chain fatty acid elongase 4-like [K10249; EC 2.3.1.199]
- 139415215: very long chain fatty acid elongase 4-like [K10249; EC 2.3.1.199]
- 139421997: very long chain fatty acid elongase 4-like isoform X1 [K10249; EC 2.3.1.199]
- 139376141: desmoplakin-A-like [K10381]
- 139387089: desmoplakin-A-like isoform X1 [K10381]
- 139406766: desmoplakin-B-like isoform X1 [K10381]
- 139409424: desmoplakin-B-like isoform X1 [K10381]
- dst (139376916): dystonin [K10382]
- 139381091: dystonin-like isoform X1 [K10382]
- 139364928: envoplakin-like [K10383]
- 139370461: envoplakin-like [K10383]
- 139421415: envoplakin-like [K10383]
- 139424659: envoplakin-like [K10383]
- 139365208: periplakin-like isoform X1 [K10386]
- 139421639: periplakin-like isoform X1 [K10386]
- 139371358: plakophilin-1-like [K10387]
- pkp1b (139413256): plakophilin-1-like [K10387]
- plecb (139367021): plectin isoform X1 [K10388]
- pleca (139373350): plectin a isoform X1 [K10388]
- 139385527: plectin-like [K10388]
- 139373100: serine/threonine-protein phosphatase 2A regulatory subunit B'' subunit alpha-like isoform X1 [K11583]
- ppp2r3b (139380198): serine/threonine-protein phosphatase 2A regulatory subunit B'' subunit beta isoform X1 [K11583]
- ppp2r5ca (139375413): serine/threonine-protein phosphatase 2A 56 kDa regulatory subunit gamma isoform isoform X1 [K11584]
- 139378472: plakophilin 2 [K12642]
- 139373630: 1-acylglycerol-3-phosphate O-acyltransferase ABHD5-like [K13699; EC 2.3.1.51]
- 139387552: 1-acylglycerol-3-phosphate O-acyltransferase ABHD5-like isoform X1 [K13699; EC 2.3.1.51]
- 139392015: 1-acylglycerol-3-phosphate O-acyltransferase ABHD5-like [K13699; EC 2.3.1.51]
- 139405695: 1-acylglycerol-3-phosphate O-acyltransferase ABHD5-like [K13699; EC 2.3.1.51]
- 139420181: 1-acylglycerol-3-phosphate O-acyltransferase ABHD5-like isoform X1 [K13699; EC 2.3.1.51]
- gba2 (139416005): non-lysosomal glucosylceramidase [K17108; EC 3.2.1.45]
- 139372565: protein S100-A1-like [K17274]
- 139379248: protein S100-A1-like [K17274]
- 139379259: protein S100-A1-like [K17274]
- 139405724: protein S100-A1-like [K17274]
- 139405726: protein S100-A1-like [K17274]
- 139405727: protein S100-A1-like [K17274]
- 139407829: hydroperoxide isomerase ALOXE3-like [K18684; EC 4.2.1.152, 5.4.4.7]
- 139408044: hydroperoxide isomerase ALOXE3-like [K18684; EC 4.2.1.152, 5.4.4.7]
- 139384739: ceramide synthase 2-like [K24622; EC 2.3.1.297, 2.3.1.298]
- 139399941: ceramide synthase 2-like [K24622; EC 2.3.1.297, 2.3.1.298]
- 139412260: ceramide synthase 2-like [K24622; EC 2.3.1.297, 2.3.1.298]
- 139405851: transmembrane protein 79-like [K28333]
- 139413312: kazrin-like [K28344]
- 139416441: kazrin-A-like isoform X1 [K28344]
